Lipoprotein biosynthesis (signal peptide cleavage) in Sphingobacterium paucimobilis HER1398

Class: Protein modification. Proteins placed by automatic annotation (unreviewed entries).

Other members. Genes: lspA (M472_18335, U2HZM8)
